MapMan bin: Protein modification > glycosylation > N-linked glycosylation > dolichol-phosphate-linked oligosaccharide precursor assembly > beta-1,4-mannosyl-transferase (ALG1)
Species: Trochodendron aralioides
Database: MapMan bin assignment (PLAZA 5.0)
Identifier: 18.1.1.4.3
Parent bin: Protein modification > glycosylation > N-linked glycosylation > dolichol-phosphate-linked oligosaccharide precursor assembly

Genes assigned to this bin (2):
- TAR376G0792
- TAR628G1650
